Biotin metabolism - Sulfitobacter faviae
KEGG pathway sfav00780
Organism: Sulfitobacter faviae (Prokaryotes > Bacteria > Alphaproteobacteria > Sulfitobacter)
Derived from the reference map by orthology, which does not show that the pathway is active here.
Class: Metabolism > Metabolism of cofactors and vitamins

## Pimeloyl-ACP biosynthesis, BioC-BioH pathway, malonyl-ACP => pimeloyl-ACP (module M00572, partly present)
1) Malonyl-[acyl-carrier protein] => Malonyl-[acp] methyl ester. Reaction R09543. No gene is listed for this step.
2) Malonyl-[acp] methyl ester => 3-Ketoglutaryl-[acp] methyl ester. Malonyl-[acp] methyl ester + Malonyl-[acyl-carrier protein] <=> 3-Ketoglutaryl-[acp] methyl ester + CO2 + Acyl-carrier protein (R10115, EC 2.3.1.179, 2.3.1.41). Catalysed by 3-oxoacyl-[acyl-carrier-protein] synthase I: fabB (PL335_11155); 3-oxoacyl-[acyl-carrier-protein] synthase II: fabF (PL335_09200).
3) 3-Ketoglutaryl-[acp] methyl ester => 3-Hydroxyglutaryl-[acp] methyl ester. 3-Ketoglutaryl-[acp] methyl ester + NADPH + H+ <=> 3-Hydroxyglutaryl-[acp] methyl ester + NADP+ (R10116, EC 1.1.1.100). Catalysed by 3-oxoacyl-[acyl-carrier protein] reductase: PL335_05805, fabG (PL335_09215).
4) 3-Hydroxyglutaryl-[acp] methyl ester => Enoylglutaryl-[acp] methyl ester. 3-Hydroxyglutaryl-[acp] methyl ester <=> Enoylglutaryl-[acp] methyl ester + H2O (R10117, EC 4.2.1.59). Catalysed by 3-hydroxyacyl-[acyl-carrier-protein] dehydratase: fabZ (PL335_06760).
5) Enoylglutaryl-[acp] methyl ester => Glutaryl-[acp] methyl ester. Enoylglutaryl-[acp] methyl ester + NADPH + H+ <=> Glutaryl-[acp] methyl ester + NADP+ (R10118, EC 1.3.1.10). Catalysed by enoyl-[acyl-carrier protein] reductase I: fabI (PL335_08640), PL335_11160.
6) Glutaryl-[acp] methyl ester => 3-Ketopimeloyl-[acp] methyl ester. Glutaryl-[acp] methyl ester + Malonyl-[acyl-carrier protein] <=> 3-Ketopimeloyl-[acp] methyl ester + CO2 + Acyl-carrier protein (R10119, EC 2.3.1.179, 2.3.1.41). Catalysed by 3-oxoacyl-[acyl-carrier-protein] synthase I: fabB; 3-oxoacyl-[acyl-carrier-protein] synthase II: fabF.
7) 3-Ketopimeloyl-[acp] methyl ester => 3-Hydroxypimeloyl-[acp] methyl ester. 3-Ketopimeloyl-[acp] methyl ester + NADPH + H+ <=> 3-Hydroxypimeloyl-[acp] methyl ester + NADP+ (R10120, EC 1.1.1.100). Catalysed by 3-oxoacyl-[acyl-carrier protein] reductase: PL335_05805, fabG.
8) 3-Hydroxypimeloyl-[acp] methyl ester => Enoylpimeloyl-[acp] methyl ester. 3-Hydroxypimeloyl-[acp] methyl ester <=> Enoylpimeloyl-[acp] methyl ester + H2O (R10121, EC 4.2.1.59). Catalysed by 3-hydroxyacyl-[acyl-carrier-protein] dehydratase: fabZ.
9) Enoylpimeloyl-[acp] methyl ester => Pimeloyl-[acyl-carrier protein] methyl ester. Enoylpimeloyl-[acp] methyl ester + NADPH + H+ <=> Pimeloyl-[acyl-carrier protein] methyl ester + NADP+ (R10122, EC 1.3.1.10). Catalysed by enoyl-[acyl-carrier protein] reductase I: fabI, PL335_11160.
10) Pimeloyl-[acyl-carrier protein] methyl ester => Pimeloyl-[acyl-carrier protein]. Reaction R09725. No gene is listed for this step.

## Further reactions
Biotin => Biotinyl-5'-AMP. ATP + Biotin <=> Diphosphate + Biotinyl-5'-AMP (R01074, EC 6.3.4.15). Catalysed by BirA family transcriptional regulator, biotin operon repressor / biotin---[acetyl-CoA-carboxylase] ligase: PL335_05760.
Biotinyl-5'-AMP => Holo-[carboxylase]. Biotinyl-5'-AMP + Apo-[carboxylase] <=> AMP + Holo-[carboxylase] (R05145, EC 6.3.4.15). Catalysed by BirA family transcriptional regulator, biotin operon repressor / biotin---[acetyl-CoA-carboxylase] ligase: PL335_05760.
